Organism: Yersinia pestis CO92, genome GCF_000009065.1 (Gammaproteobacteria); 11 of 11 orthologous groups of one pathway present.

- IlvA, Threonine deaminase (COG1171; EC 4.3.1.19): YPO_RS20580 (WP_002212013.1, 514 aa), YPO_RS21555 (WP_002209638.1, 320 aa)
- IlvB, Acetolactate synthase large subunit (COG0028; EC 2.2.1.6): YPO_RS03690 (WP_002228103.1, 575 aa), YPO_RS07780 (WP_002211361.1, 573 aa), YPO_RS12475 (WP_002211027.1, 555 aa), YPO_RS20600 (WP_002212017.1, 548 aa)
- IlvH, Acetolactate synthase small subunit (COG0440; EC 2.2.1.6): YPO_RS03695 (WP_002210448.1, 164 aa), YPO_RS12480 (WP_002211026.1, 100 aa)
- IlvC, Ketol-acid reductoisomerase (COG0059; EC 1.1.1.86): YPO_RS20540 (WP_002212007.1, 492 aa)
- IlvD, Dihydroxyacid dehydratase (COG0129; EC 4.2.1.9): YPO_RS13645 (WP_002210254.1, 623 aa), YPO_RS20585 (WP_002212014.1, 616 aa)
- LeuA, Isopropylmalate synthase (COG0119; EC 2.3.3.13): YPO_RS03665 (WP_002210453.1, 520 aa)
- LeuC, 3-isopropylmalate dehydratase large subunit (COG0065; EC 4.2.1.33): YPO_RS03655 (WP_002210455.1, 476 aa)
- LeuD, 3-isopropylmalate dehydratase small subunit (COG0066; EC 4.2.1.33): YPO_RS03650 (WP_002210456.1, 200 aa)
- IlvE, Branched-chain amino acid aminotransferase (COG0115; EC 2.6.1.42): YPO_RS09010 (WP_002213080.1, 268 aa), YPO_RS20590 (WP_002212015.1, 308 aa)
- AspB, Alanine aminotransferase (COG0436; EC 2.6.1.2): YPO_RS04100 (WP_002210373.1, 410 aa), YPO_RS13765 (WP_002210282.1, 404 aa), YPO_RS15825 (WP_002211613.1, 411 aa)
- TyrB, Aromatic amino acid transferase (COG1448; EC 2.6.1.57): YPO_RS02620 (WP_002209097.1, 397 aa), YPO_RS08045 (WP_002211303.1, 396 aa)

Pathway or system: Isoleucine, leucine, valine biosynthesis.
